Pathway: Nicotinate and nicotinamide metabolism - Qipengyuania rhodophyticola
KEGG pathway qip00760
Organism: Qipengyuania rhodophyticola (Prokaryotes > Bacteria > Alphaproteobacteria > Qipengyuania)
Projected from a reference pathway through KEGG orthologs, so not all of it need apply to this organism.
Only part of this genome's gene assignments is listed here.
Class: Metabolism > Metabolism of cofactors and vitamins

Reactions
- Iminoaspartate => Quinolinate. Quinolinate + 2 H2O + Orthophosphate <=> Iminoaspartate + Glycerone phosphate (R04292, EC 2.5.1.72). Catalysed by quinolinate synthase: nadA (ACFCXQ_00940).
- Deamino-NAD+ => Nicotinate D-ribonucleotide. Deamino-NAD+ + H2O <=> AMP + Nicotinate D-ribonucleotide (R03004, EC 3.6.1.9). Catalysed by nucleoside triphosphate diphosphatase: mazG (ACFCXQ_10785).
- NAD+ => Nicotinamide D-ribonucleotide. NAD+ + H2O <=> AMP + Nicotinamide D-ribonucleotide (R00103, EC 3.6.1.9). Catalysed by nucleoside triphosphate diphosphatase: mazG.
